UMP biosynthesis via de novo pathway in Aliarcobacter butzleri RM4018

Class: Pyrimidine metabolism. Proteins placed by automatic annotation (unreviewed entries).

Sub-pathway: (S)-dihydroorotate from bicarbonate
Step 1 of 3: carbamoyl-phosphate synthase (glutamine-hydrolyzing) (EC 6.3.5.5); glutaminase (EC 3.5.1.2). Genes: carA (Abu_0130, A8ER41)
  hydrogencarbonate + L-glutamine + 2 ATP + H2O = carbamoyl phosphate + L-glutamate + 2 ADP + phosphate + 2 H(+) [RHEA:18633]
  L-glutamine + H2O = L-glutamate + NH4(+) [RHEA:15889]
Step 1 of 3: carbamoyl-phosphate synthase (glutamine-hydrolyzing) (EC 6.3.5.5); carbamoyl-phosphate synthase (ammonia) (EC 6.3.4.16). Genes: carB (Abu_1372, A8EUK3)
  hydrogencarbonate + L-glutamine + 2 ATP + H2O = carbamoyl phosphate + L-glutamate + 2 ADP + phosphate + 2 H(+) [RHEA:18633]
  hydrogencarbonate + NH4(+) + 2 ATP = carbamoyl phosphate + 2 ADP + phosphate + 2 H(+) [RHEA:18029]
Step 3 of 3: dihydroorotase (EC 3.5.2.3). Genes: pyrC (Abu_0199, A8ERA2)
  (S)-dihydroorotate + H2O = N-carbamoyl-L-aspartate + H(+) [RHEA:24296]

Sub-pathway: orotate from (S)-dihydroorotate (quinone route)
Step 1 of 1: dihydroorotate dehydrogenase (quinone) (EC 1.3.5.2). Genes: pyrD (Abu_0876, A8ET62)
  (S)-dihydroorotate + a quinone = orotate + a quinol [RHEA:30187]

Sub-pathway: UMP from orotate
Step 1 of 2: orotate phosphoribosyltransferase (EC 2.4.2.10). Genes: pyrE (Abu_2278, A8EX13)
  orotidine 5'-phosphate + diphosphate = orotate + 5-phospho-alpha-D-ribose 1-diphosphate [RHEA:10380]
Step 2 of 2: orotidine-5'-phosphate decarboxylase (EC 4.1.1.23). Genes: pyrF (Abu_1848, A8EVW5)
  orotidine 5'-phosphate + H(+) = UMP + CO2 [RHEA:11596]
